KDO(2)-lipid A biosynthesis in Methylophaga nitratireducenticrescens

Class: Glycolipid biosynthesis. Proteins placed by automatic annotation (unreviewed entries).

Sub-pathway: KDO(2)-lipid A from CMP-3-deoxy-D-manno-octulosonate and lipid IV(A)
Step 3 of 4: Kdo2-lipid IVA acyltransferase (EC 2.3.1.241). Genes: lpxL (Q7A_750, I1XGS6)
  an alpha-Kdo-(2->4)-alpha-Kdo-(2->6)-lipid IVA + a fatty acyl-[ACP] = an alpha-Kdo-(2->4)-alpha-Kdo-(2->6)-(acyl)-lipid IVA + holo-[ACP] [RHEA:69396]

Not placed at a step:
Other members. Genes: acpP (Q7A_2013, I1XKB1)
